Ubiquinone and other terpenoid-quinone biosynthesis in Blautia faecicola
Subsystem of 2509240.3 (emmamglass/ProbioticsAndWomensHealth), a genome-scale metabolic model of Blautia faecicola. It holds 15 reactions and 18 genes.
The model file names no subsystems; reactions are grouped by the subsystem or pathway that their identifiers have in BiGG, VMH, KEGG or MetaCyc, so a group may be only a fragment of its pathway.
Gene identifiers with a prefix, such as bprl:CL2_28590, appear to be sequence matches in KEGG and can belong to other species.

1. 4-hydroxy-3-polyprenylbenzoate carboxy-lyase, EC 4.1.1.-
   2-Polyprenylphenol + CO2 <-> 4-Hydroxy-3-polyprenylbenzoate + H+  (cytosol)
   Genes: bprl:CL2_28590 or kpn:KPN_01161

2. R08774, EC 2.1.1.201
   2-Polyprenyl-6-methoxy-1,4-benzoquinone + S-Adenosyl-L-methionine <-> 2-Polyprenyl-3-methyl-6-methoxy-1,4-benzoquinone + S-Adenosyl-homocysteine + H+  (cytosol)
   Genes: mfi:DSM1535_1297 or hje:HacjB3_01880 or blr:BRLA_c019110 or cug:C1N91_11255

3. S-Adenosyl-L-Methione:Demethylmenaquinone Methyltransferase, EC 2.1.1.163
   2dmmq7 + S-Adenosyl-L-methionine <-> S-Adenosyl-homocysteine + H+ + mql7  (cytosol)
   Genes: mfi:DSM1535_1297 or hje:HacjB3_01880 or blr:BRLA_c019110 or cug:C1N91_11255

4. S-adenosyl-L-methione:demethylmenaquinol methyltransferase, EC 2.1.1.163
   Demethylmenaquinol + S-Adenosyl-L-methionine <-> S-Adenosyl-homocysteine + H+ + Menaquinol  (cytosol)
   Genes: mfi:DSM1535_1297 or hje:HacjB3_01880 or blr:BRLA_c019110 or cug:C1N91_11255

5. R05614, EC 2.1.1.64
   2-Octaprenyl-3-methyl-5-hydroxy-6-methoxy-1,4-benzoquinone + S-Adenosyl-L-methionine <-> Ubiquinone-8 + S-Adenosyl-homocysteine + 3 H+  (cytosol)
   Genes: lue:DCD74_05440 or cgc:Cyagr_0408

6. S-Adenosyl-L-Methionine:3-(All-Trans-Octaprenyl)Benzene-1,2-Diol 2-O-Methyltransferase, EC 2.1.1.222
   2-Octaprenyl-6-hydroxyphenol + S-Adenosyl-L-methionine <-> 2-Octaprenyl-6-methoxyphenol + S-Adenosyl-homocysteine + H+  (cytosol)
   Genes: lue:DCD74_05440 or cgc:Cyagr_0408

7. S-Adenosyl-L-Methionine:3-Polyprenylcatechol 1-O-Methyltransferase;, EC 2.1.1.-, 2.1.1.222
   3-Polyprenylcatechol + S-Adenosyl-L-methionine <-> 2-Polyprenyl-6-methoxyphenol + S-Adenosyl-homocysteine + H+  (cytosol)
   Genes: lue:DCD74_05440 or cgc:Cyagr_0408

8. R08781, EC 2.1.1.114, 2.1.1.64
   2-Polyprenyl-3-methyl-5-hydroxy-6-methoxy-1,4-benzoquinone + S-Adenosyl-L-methionine <-> S-Adenosyl-homocysteine + Q  (cytosol)
   Genes: lue:DCD74_05440 or cgc:Cyagr_0408

9. Nadh:Menaquinone Oxidoreductase, EC 1.6.5.2
   mql7 + NADH + H+ <-> Menaquinol + NAD  (cytosol)
   Genes: dat:HRM2_16600 or mtp:Mthe_1261 or tje:TJEJU_3584

10. rxn03397_c, EC 2.1.1.201
   2-Octaprenyl-6-methoxy-1,4-benzoquinone + S-Adenosyl-L-methionine -> 2-Octaprenyl-3-methyl-6-methoxy-1,4-benzoquinone + S-Adenosyl-homocysteine + H+  (cytosol)
   Genes: mfi:DSM1535_1297 or hje:HacjB3_01880 or blr:BRLA_c019110 or cug:C1N91_11255

11. rxn04674, EC 2.1.1.163
   Demethylphylloquinone + S-Adenosyl-L-methionine -> Vitamin K1 + S-Adenosyl-homocysteine + H+  (cytosol)
   Genes: mfi:DSM1535_1297 or hje:HacjB3_01880 or blr:BRLA_c019110 or cug:C1N91_11255

12. R07501, EC 2.1.1.-, 2.1.1.295
   2-Methyl-6-phytylquinol + S-Adenosyl-L-methionine -> 2,3-Dimethyl-5-phytylquinol + S-Adenosyl-homocysteine + H+  (cytosol)
   Genes: scar:DWB96_02690 or mez:Mtc_1963

13. Tyrosine Transaminase, EC 2.6.1.1, 2.6.1.5, 2.6.1.57
   L-Tyrosine + 2-Oxoglutarate <-> p-hydroxyphenylpyruvate + L-Glutamate  (cytosol)
   Genes: mdv:C5Q96_00430 or blab:EYS05_09150 or bcoa:BF29_3111

14. 4-Hydroxyphenylpyruvate-Dioxygenase-Rxn.E, EC 1.13.11.27
   O2 + p-hydroxyphenylpyruvate -> Homogentisate + CO2  (cytosol)
   Genes: alf:CFBP5473_16055

15. 4-Hydroxybenzoyl-CoA hydrolase, EC 3.1.2.23
   4-Hydroxybenzoyl-CoA + H2O -> CoA + H+ + 4-Hydroxybenzoate  (cytosol)
   Genes: pfl:PFL_4762